Coenzyme F0 biosynthesis in Natrarchaeobaculum aegyptiacum

Class: Cofactor biosynthesis. Proteins placed by automatic annotation (unreviewed entries).

Member: 7,8-didemethyl-8-hydroxy-5-deazariboflavin synthase (EC 4.3.1.32). Genes: cofG (B1756_10645, A0A2Z2HSM0)
  5-amino-5-(4-hydroxybenzyl)-6-(D-ribitylimino)-5,6-dihydrouracil + S-adenosyl-L-methionine = 7,8-didemethyl-8-hydroxy-5-deazariboflavin + 5'-deoxyadenosine + L-methionine + NH4(+) + H(+) [RHEA:55204]
